Folate transport and metabolism - Pseudomonas solani Sm006
KEGG pathway psoa04981
Organism: Pseudomonas solani Sm006 (Prokaryotes > Bacteria > other Gammaproteobacteria > Pseudomonas)
Genes are placed on KEGG's reference pathway by orthology. The organism may not use every step.
Class: Organismal Systems > Digestive system

Genes
* folA (PSm6_23820): dihydrofolate reductase [K00287; EC 1.5.1.3]
* metH (PSm6_01230): methionine synthase [K00548; EC 2.1.1.13]
* thyA (PSm6_23780): thymidylate synthase [K00560; EC 2.1.1.45]
* glyA1_1 (PSm6_25370): serine hydroxymethyltransferase 1 [K00600; EC 2.1.2.1]
* glyA2 (PSm6_30690): serine hydroxymethyltransferase 3 [K00600; EC 2.1.2.1]
* glyA1_2 (PSm6_34860): serine hydroxymethyltransferase 1 [K00600; EC 2.1.2.1]
* PSm6_22810: 5-formyltetrahydrofolate cyclo-ligase [K01934; EC 6.3.3.2]
